# Protein homeostasis > ubiquitin-proteasome system > ubiquitin-fold protein deconjugation > SUMO deconjugation > protease (SPF)

Organism: Medicago truncatula
Source: MapMan bin assignment (PLAZA 5.0)

Genes assigned to this bin (4):
Medtr2g009580, Medtr3g100390, Medtr5g066230, Medtr5g066240

Identifier: 19.2.3.2.2
Parent bin: Protein homeostasis > ubiquitin-proteasome system > ubiquitin-fold protein deconjugation > SUMO deconjugation
